L-cysteine biosynthesis in Methylibium petroleiphilum PM1

Class: Amino-acid biosynthesis. Proteins placed by automatic annotation (unreviewed entries).

Sub-pathway: L-cysteine from L-serine
Step 2 of 2: cysteine synthase (EC 2.5.1.47). Genes: Mpe_A0450 (A2SCX3), cysM (Mpe_A1132, A2SEV4)
  O-acetyl-L-serine + hydrogen sulfide = L-cysteine + acetate [RHEA:14829]
